Propanoyl-CoA degradation in Panthera leo

Class: Metabolic intermediate metabolism. Proteins placed by automatic annotation (unreviewed entries).

Sub-pathway: succinyl-CoA from propanoyl-CoA
Step 1 of 3: propionyl-CoA carboxylase (EC 6.4.1.3). Genes: PCCA (A0A8C8W9D5)
  propanoyl-CoA + hydrogencarbonate + ATP = (S)-methylmalonyl-CoA + ADP + phosphate + H(+) [RHEA:23720]
  butanoyl-CoA + hydrogencarbonate + ATP = (2S)-ethylmalonyl-CoA + ADP + phosphate + H(+) [RHEA:59520]
